Organism: Carica papaya
Source: MapMan bin assignment (PLAZA 5.0)

Genes assigned to this bin (1):
- Cpa.g.sc18.17

MapMan bin: Protein homeostasis > protein quality control > ER Quality Control (ERQC) machinery > BiP chaperone system > ERdj3B-BiP-SDF2 chaperone complex > co-chaperone component ERdj3a
Identifier: 19.1.1.2.1.2
Parent bin: Protein homeostasis > protein quality control > ER Quality Control (ERQC) machinery > BiP chaperone system > ERdj3B-BiP-SDF2 chaperone complex
